Purine nucleoside salvage in Devosia lucknowensis

Class: Purine metabolism. Proteins placed by automatic annotation (unreviewed entries).

Other members. Genes: SAMN06295905_0054 (A0A1Y6E6D6)
